Organism: Chondrus crispus
Source: MapMan bin assignment (Mercator4 X4, Ensembl Plants 39)

POL2/POLE1 catalytic component (1):
CHC_T00003762001

Dpb2 non-catalytic component (1):
CHC_T00002866001

MapMan bin: Cell cycle > interphase > DNA replication > elongation > DNA polymerase epsilon complex
Identifier: 13.2.2.3.3
Parent bin: Cell cycle > interphase > DNA replication > elongation
Child terms with annotated genes: Cell cycle > interphase > DNA replication > elongation > DNA polymerase epsilon complex > POL2/POLE1 catalytic component (1); Cell cycle > interphase > DNA replication > elongation > DNA polymerase epsilon complex > Dpb2 non-catalytic component (1)
